Lipid metabolism > sphingolipid metabolism > sphingolipid phosphorylation
Zea mays, MapMan bin assignment (MapMan store resource 537)

Identifier: 5.4.5
Parent bin: Lipid metabolism > sphingolipid metabolism
Child terms with annotated genes: Lipid metabolism > sphingolipid metabolism > sphingolipid phosphorylation > ceramide kinase (1); Lipid metabolism > sphingolipid metabolism > sphingolipid phosphorylation > sphingosine kinase (3); Lipid metabolism > sphingolipid metabolism > sphingolipid phosphorylation > long-chain base phosphate metabolism (12)

Lipid metabolism > sphingolipid metabolism > sphingolipid phosphorylation > ceramide kinase (1):
LOC100281194

Lipid metabolism > sphingolipid metabolism > sphingolipid phosphorylation > sphingosine kinase (3):
LOC100284895, LOC100383275, LOC109939154

Lipid metabolism > sphingolipid metabolism > sphingolipid phosphorylation > long-chain base phosphate metabolism (12):
- LOC100192564 (uncharacterized LOC100192564)
- LOC100194359 (uncharacterized LOC100194359)
- LOC100217309 (uncharacterized LOC100217309)
- LOC100279711 (Lipid phosphate phosphatase delta)
- LOC100281847 (uncharacterized LOC100281847)
- LOC103635938 (lipid phosphate phosphatase delta)
- LOC103643367 (sphingoid long-chain bases kinase 1)
- LOC103646465 (lipid phosphate phosphatase delta)
- LOC103653085 (sphingoid long-chain bases kinase 1)
- LOC103654350 (sphingoid long-chain bases kinase 1)
- Zm00001d011523
- Zm00001d031780
